NAD Metabolism in Vibrio scophthalmi VS 12
Subsystem of EMBL GEMs Vibrio scophthalmi VS 12, a genome-scale metabolic model of Vibrio scophthalmi VS 12. It holds 4 reactions and 3 genes.
The model file names no subsystems; reactions are grouped by the subsystem or pathway that their identifiers have in BiGG, VMH, KEGG or MetaCyc, so a group may be only a fragment of its pathway.

reaction | equation | compartment | EC | gene rule | PMID
Nicotinate-mononucleotide adenylyltransferase | ATP + Deamino-NAD+ + L-Glutamine + H2O => AMP + L-Glutamate + H+ + NAD+ + Diphosphate | cytosol | 6.3.5.1 | WP_065431979.1 | -
Nicotinamide ribonucleotide phosphohydrolase | H2O + NMN => Phosphate + N Ribosylnicotinamide C11H15N2O5 | cytosol | 3.1.3.5 | sucC or WP_065430869.1 | -
Nucleotide phosphatase | H+ + Nicotinate + Alpha-D-Ribose 1-phosphate => Phosphate + Nicotinate D-ribonucleoside | cytosol | 2.4.2.1 | - | -
Nicotinate D-ribonucleotide synthase (ATP) | ATP + Nicotinate D-ribonucleoside => ADP + H+ + Nicotinate D-ribonucleotide | cytosol | 2.7.1.173 | sucC or WP_065430869.1 | -

Genes: WP_065431979.1, sucC, WP_065430869.1